Organism: uncultured Candidatus Poseidoniales archaeon, genome GCA_000246735.1 (Thermoplasmatota); 10 of 16 orthologous groups of one pathway present.

- RpoA, DNA-directed RNA polymerase, alpha subunit/40 kD subunit (COG0202): MG2_0131 (EHR75719.1, 169 aa)
- RpoB, DNA-directed RNA polymerase, beta subunit/140 kD subunit (COG0085): MG2_0882 (EHR76470.1, 1202 aa)
- RpoC, DNA-directed RNA polymerase, beta' subunit/160 kD subunit (COG0086): MG2_0728 (EHR76316.1, 887 aa), MG2_0883 (EHR76471.1, 1044 aa), MG2_0884 (EHR76472.1, 519 aa)
- RpoF, DNA-directed RNA polymerase, subunit F (COG1460): MG2_0361 (EHR75949.1, 120 aa)
- RpoZ, DNA-directed RNA polymerase, subunit K/omega (COG1758): MG2_0591 (EHR76179.1, 84 aa)
- RPB5, DNA-directed RNA polymerase, subunit H, RpoH/RPB5 (COG2012): MG2_0881 (EHR76469.1, 205 aa)
- RPB7, DNA-directed RNA polymerase, subunit E'/Rpb7 (COG1095): MG2_1235 (EHR76823.1, 183 aa)
- RPB9, DNA-directed RNA polymerase, subunit M/Transcription elongation factor TFIIS (COG1594): MG2_1517 (EHR77105.1, 117 aa)
- RPB11, DNA-directed RNA polymerase, subunit L/RPAC2 (COG1761): MG2_0986 (EHR76574.1, 91 aa)
- RPC10, DNA-directed RNA polymerase, subunit RPC12/RpoP, contains C4-type Zn-finger (COG1996): MG2_0109 (EHR75697.1, 49 aa)
Not found in this genome: RpoD (COG0568), RpoE (COG1595), RpoE (COG3343), RpoEps (COG5503), RpoN (COG1508), FliA (COG1191)

Pathway or system: RNA polymerase.
